Organism: Mesorhizobium australicum. Proteins placed by automatic annotation (unreviewed entries).

Sub-pathway: UMP from uracil
Step 1 of 1: uracil phosphoribosyltransferase (EC 2.4.2.9). Genes: upp (SAMN02982922_1488, A0A1X7N9S4)
  UMP + diphosphate = 5-phospho-alpha-D-ribose 1-diphosphate + uracil [RHEA:13017]

Pathway: UMP biosynthesis via salvage pathway (pyrimidine metabolism) in Mesorhizobium australicum.
